Organism: Yoonia sediminilitoris. Proteins placed by automatic annotation (unreviewed entries).

Sub-pathway: UDP from UMP (UMPK route)
Step 1 of 1: UMP kinase (EC 2.7.4.22). Genes: pyrH (C8N45_101954, A0A2T6KS11)
  UMP + ATP = UDP + ADP [RHEA:24400]

Sub-pathway: CTP from UDP
Step 2 of 2: CTP synthase (glutamine hydrolyzing) (EC 6.3.4.2). Genes: pyrG (C8N45_107135, A0A2T6KEX2)
  UTP + L-glutamine + ATP + H2O = CTP + L-glutamate + ADP + phosphate + 2 H(+) [RHEA:26426]
  UTP + NH4(+) + ATP = CTP + ADP + phosphate + 2 H(+) [RHEA:16597]
  L-glutamine + H2O = L-glutamate + NH4(+) [RHEA:15889]

Pathway: CTP biosynthesis via de novo pathway (pyrimidine metabolism) in Yoonia sediminilitoris.
